One subsystem of EMBL GEMs Sulfurimonas gotlandica GD1, a genome-scale metabolic model of Sulfurimonas gotlandica GD1: 3 reactions and 2 genes.
The model file names no subsystems; reactions are grouped by the subsystem or pathway that their identifiers have in BiGG, VMH, KEGG or MetaCyc, so a group may be only a fragment of its pathway.

1. Dihydroneopterin aldolase
   Dihydroneopterin → Glycolaldehyde + 2 Amino 4 hydroxy 6 hydroxymethyl 7 8 dihydropteridine  (cytosol)

2. Dihydropteroate synthase
   4-Aminobenzoate + 2 Amino 4 hydroxy 6 hydroxymethyl 7 8 dihydropteridine → Dihydropteroate + H2O  (cytosol)
   Genes: WP_008336052.1

3. PABB, EC 2.6.1.85
   Chorismate + Ammonium → 4-amino-4-deoxychorismate + H2O  (cytosol)
   Genes: WP_008339091.1

Subsystem: Folate biosynthesis